Phosphatidylinositol signaling system - Stylophora pistillata (Smooth Cauliflower Coral)
KEGG pathway spis04070
Organism: Stylophora pistillata (Smooth Cauliflower Coral) (Eukaryotes > Animals > other Eumetazoa > Cnidarians)
The steps and any description are KEGG's general ones. This genome's genes are matched to them by orthology.
Class: Environmental Information Processing > Signal transduction

[Reactions]
  1D-myo-Inositol 3-phosphate => myo-Inositol. 1D-myo-Inositol 3-phosphate + H2O <=> myo-Inositol + Orthophosphate (R01187, EC 3.1.3.25). Catalysed by myo-inositol-1(or 4)-monophosphatase: 111330689.
  myo-Inositol + CDP-diacylglycerol => 1-Phosphatidyl-D-myo-inositol. CDP-diacylglycerol + myo-Inositol <=> CMP + 1-Phosphatidyl-D-myo-inositol (R01802, EC 2.7.8.11). Catalysed by CDP-diacylglycerol--inositol 3-phosphatidyltransferase: 111339908, 111326144.
  1-Phosphatidyl-D-myo-inositol => 1,2-Diacyl-sn-glycerol + Inositol 1-phosphate. 1-Phosphatidyl-D-myo-inositol + H2O <=> Inositol 1-phosphate + 1,2-Diacyl-sn-glycerol (R03332, EC 3.1.4.11). Catalysed by phosphatidylinositol phospholipase C, gamma-1: 111332971; phosphatidylinositol phospholipase C, delta: 111340408; phosphatidylinositol phospholipase C, beta: 111325680, 111325714.
  Inositol 1-phosphate => myo-Inositol. Inositol 1-phosphate + H2O <=> myo-Inositol + Orthophosphate (R01185, EC 3.1.3.25). Catalysed by myo-inositol-1(or 4)-monophosphatase: 111330689.
  1,2-Diacyl-sn-glycerol => Phosphatidate. ATP + 1,2-Diacyl-sn-glycerol <=> ADP + Phosphatidate (R02240, EC 2.7.1.107). Catalysed by diacylglycerol kinase (ATP): 111344112, 111320707, 111331369, 111324819, 111340735.
  Phosphatidate => CDP-diacylglycerol. CTP + Phosphatidate <=> Diphosphate + CDP-diacylglycerol (R01799, EC 2.7.7.41). Catalysed by phosphatidate cytidylyltransferase: 111333426.
  1-Phosphatidyl-D-myo-inositol => 1-Phosphatidyl-1D-myo-inositol 4-phosphate. ATP + 1-Phosphatidyl-D-myo-inositol <=> ADP + 1-Phosphatidyl-1D-myo-inositol 4-phosphate (R03361, EC 2.7.1.67). Catalysed by phosphatidylinositol 4-kinase A: 111339864; phosphatidylinositol 4-kinase type 2: 111335375; phosphatidylinositol 4-kinase B: 111345881.
  1-Phosphatidyl-1D-myo-inositol 4-phosphate => 1-Phosphatidyl-D-myo-inositol 4,5-bisphosphate. ATP + 1-Phosphatidyl-1D-myo-inositol 4-phosphate <=> ADP + 1-Phosphatidyl-D-myo-inositol 4,5-bisphosphate (R03469, EC 2.7.1.68). Catalysed by 1-phosphatidylinositol-4-phosphate 5-kinase: 111334331.
  1-Phosphatidyl-D-myo-inositol 4,5-bisphosphate => D-myo-Inositol 1,4,5-trisphosphate + 1,2-Diacyl-sn-glycerol. 1-Phosphatidyl-D-myo-inositol 4,5-bisphosphate + H2O <=> D-myo-Inositol 1,4,5-trisphosphate + 1,2-Diacyl-sn-glycerol (R03435, EC 3.1.4.11). Catalysed by phosphatidylinositol phospholipase C, gamma-1: 111332971; phosphatidylinositol phospholipase C, delta: 111340408; phosphatidylinositol phospholipase C, beta: 111325680, 111325714.
  D-myo-Inositol 1,4,5-trisphosphate => 1D-myo-Inositol 1,4-bisphosphate. D-myo-Inositol 1,4,5-trisphosphate + H2O <=> 1D-myo-Inositol 1,4-bisphosphate + Orthophosphate (R03394, EC 3.1.3.56). Catalysed by inositol polyphosphate 5-phosphatase INPP5A: 111340331.
  1D-myo-Inositol 1,4-bisphosphate => myo-Inositol 4-phosphate. 1D-myo-Inositol 1,3,4-trisphosphate + H2O <=> D-myo-Inositol 3,4-bisphosphate + Orthophosphate (R03427, EC 3.1.3.57). Catalysed by inositol polyphosphate 1-phosphatase: 111341176.
  myo-Inositol 4-phosphate => myo-Inositol. myo-Inositol 4-phosphate + H2O <=> myo-Inositol + Orthophosphate (R01186, EC 3.1.3.25). Catalysed by myo-inositol-1(or 4)-monophosphatase: 111330689.
  D-myo-Inositol 1,4,5-trisphosphate => 1D-myo-Inositol 1,3,4,5-tetrakisphosphate. ATP + D-myo-Inositol 1,4,5-trisphosphate <=> ADP + 1D-myo-Inositol 1,3,4,5-tetrakisphosphate (R03433, EC 2.7.1.127). Catalysed by 1D-myo-inositol-triphosphate 3-kinase: 111347359.
  1D-myo-Inositol 1,3,4,5-tetrakisphosphate => 1D-myo-Inositol 1,3,4-trisphosphate. 1D-myo-Inositol 1,3,4,5-tetrakisphosphate + H2O <=> 1D-myo-Inositol 1,3,4-trisphosphate + Orthophosphate (R03430, EC 3.1.3.56). Catalysed by inositol polyphosphate 5-phosphatase INPP5A: 111340331.
  1D-myo-Inositol 1,3,4-trisphosphate => D-myo-Inositol 3,4-bisphosphate. 1D-myo-Inositol 1,4-bisphosphate + H2O <=> myo-Inositol 4-phosphate + Orthophosphate (R03393, EC 3.1.3.57). Catalysed by inositol polyphosphate 1-phosphatase: 111341176.
  1D-myo-Inositol 1,3,4-trisphosphate => 1D-myo-Inositol 1,3,4,6-tetrakisphosphate. ATP + 1D-myo-Inositol 1,3,4-trisphosphate <=> ADP + 1D-myo-Inositol 1,3,4,6-tetrakisphosphate (R03429, EC 2.7.1.159). Catalysed by inositol-1,3,4-trisphosphate 5/6-kinase / inositol-tetrakisphosphate 1-kinase: 111319149.
  1D-myo-Inositol 1,3,4,6-tetrakisphosphate => 1D-myo-Inositol 1,3,4,5,6-pentakisphosphate. ATP + 1D-myo-Inositol 1,3,4,6-tetrakisphosphate <=> ADP + 1D-myo-Inositol 1,3,4,5,6-pentakisphosphate (R03478, EC 2.7.1.140). Catalysed by inositol-polyphosphate multikinase: 111328026.
  1D-myo-Inositol 1,3,4,5,6-pentakisphosphate => Phytic acid. Phytic acid + ADP <=> 1D-myo-Inositol 1,3,4,5,6-pentakisphosphate + ATP (R05202, EC 2.7.1.158). Catalysed by inositol-pentakisphosphate 2-kinase: 111338588.
  Phytic acid => 1-Diphosinositol pentakisphosphate. ATP + Phytic acid <=> ADP + 1-Diphosinositol pentakisphosphate (R05799, EC 2.7.4.24). Catalysed by inositol-hexakisphosphate/diphosphoinositol-pentakisphosphate 1-kinase: 111335940, 111335941.
  1-Diphosinositol pentakisphosphate => 1D-myo-Inositol 1,5-bis(diphosphate) 2,3,4,6-tetrakisphosphate. ATP + 1-Diphosinositol pentakisphosphate <=> ADP + 1D-myo-Inositol 1,5-bis(diphosphate) 2,3,4,6-tetrakisphosphate (R10548, EC 2.7.4.21). Catalysed by inositol-hexakisphosphate 5-kinase: 111335596.
  Phytic acid => 5-PP-InsP5. ATP + Phytic acid <=> ADP + 5-PP-InsP5 (R09087, EC 2.7.4.21). Catalysed by inositol-hexakisphosphate 5-kinase: 111335596.
  5-PP-InsP5 => 1D-myo-Inositol 1,5-bis(diphosphate) 2,3,4,6-tetrakisphosphate. ATP + 5-PP-InsP5 <=> ADP + 1D-myo-Inositol 1,5-bis(diphosphate) 2,3,4,6-tetrakisphosphate (R08964, EC 2.7.4.24). Catalysed by inositol-hexakisphosphate/diphosphoinositol-pentakisphosphate 1-kinase: 111335940, 111335941.
  1D-myo-Inositol 1,3,4-trisphosphate => D-myo-Inositol 1,3-bisphosphate. 1D-myo-Inositol 1,3,4-trisphosphate + H2O <=> D-myo-Inositol 1,3-bisphosphate + Orthophosphate (R10950, EC 3.1.3.66). Catalysed by inositol polyphosphate-4-phosphatase: 111328053.
  1D-myo-Inositol 1,3,4,5-tetrakisphosphate => 1D-myo-Inositol 1,3,4,5,6-pentakisphosphate. ATP + 1D-myo-Inositol 1,3,4,5-tetrakisphosphate <=> ADP + 1D-myo-Inositol 1,3,4,5,6-pentakisphosphate (R10953, EC 2.7.1.151). Catalysed by inositol-polyphosphate multikinase: 111328026.
  D-myo-Inositol 1,4,5-trisphosphate => 1D-myo-Inositol 1,4,5,6-tetrakisphosphate. ATP + D-myo-Inositol 1,4,5-trisphosphate <=> ADP + 1D-myo-Inositol 1,4,5,6-tetrakisphosphate (R05800, EC 2.7.1.151). Catalysed by inositol-polyphosphate multikinase: 111328026.
  1D-myo-Inositol 1,4,5,6-tetrakisphosphate => 1D-myo-Inositol 1,3,4,5,6-pentakisphosphate. ATP + 1D-myo-Inositol 1,4,5,6-tetrakisphosphate <=> ADP + 1D-myo-Inositol 1,3,4,5,6-pentakisphosphate (R05801, EC 2.7.1.151). Catalysed by inositol-polyphosphate multikinase: 111328026.
  1-Phosphatidyl-D-myo-inositol 4,5-bisphosphate => 1-Phosphatidyl-1D-myo-inositol 4-phosphate. 1-Phosphatidyl-D-myo-inositol 4,5-bisphosphate + H2O <=> 1-Phosphatidyl-1D-myo-inositol 4-phosphate + Orthophosphate (R04404, EC 3.1.3.36). Catalysed by inositol polyphosphate 5-phosphatase INPP5B/F: 111322633; inositol polyphosphate 5-phosphatase INPP5E: 111343866; synaptojanin: 111337087.
  1-Phosphatidyl-1D-myo-inositol 4-phosphate => 1-Phosphatidyl-1D-myo-inositol 3,4-bisphosphate. ATP + 1-Phosphatidyl-1D-myo-inositol 4-phosphate <=> ADP + 1-Phosphatidyl-1D-myo-inositol 3,4-bisphosphate (R05795, EC 2.7.1.154). Catalysed by phosphatidylinositol-4-phosphate 3-kinase: 111322228; phosphoinositide-3-kinase regulatory subunit alpha/beta/delta: 111326832.
  1-Phosphatidyl-1D-myo-inositol 3,4-bisphosphate => 1-Phosphatidyl-1D-myo-inositol 3-phosphate. D-myo-Inositol 3,4-bisphosphate + H2O <=> 1D-myo-Inositol 3-phosphate + Orthophosphate (R04372, EC 3.1.3.66). Catalysed by inositol polyphosphate-4-phosphatase: 111328053.
  1-Phosphatidyl-1D-myo-inositol 3-phosphate => 1-Phosphatidyl-D-myo-inositol. 1-Phosphatidyl-1D-myo-inositol 3-phosphate + H2O <=> 1-Phosphatidyl-D-myo-inositol + Orthophosphate (R03363, EC 3.1.3.67). Catalysed by phosphatidylinositol-3,4,5-trisphosphate 3-phosphatase and dual-specificity protein phosphatase PTEN: 111328909, 111343158.
  1-Phosphatidyl-D-myo-inositol => 1-Phosphatidyl-1D-myo-inositol 3-phosphate. ATP + 1-Phosphatidyl-D-myo-inositol <=> ADP + 1-Phosphatidyl-1D-myo-inositol 3-phosphate (R03362, EC 2.7.1.137, 2.7.1.154). Catalysed by phosphatidylinositol 3-kinase: 111322905; phosphatidylinositol-4-phosphate 3-kinase: 111322228; phosphoinositide-3-kinase regulatory subunit alpha/beta/delta: 111326832.
  1-Phosphatidyl-1D-myo-inositol 3-phosphate => 1-Phosphatidyl-1D-myo-inositol 3,5-bisphosphate. ATP + 1-Phosphatidyl-1D-myo-inositol 3-phosphate <=> ADP + 1-Phosphatidyl-1D-myo-inositol 3,5-bisphosphate (R05802, EC 2.7.1.150). Catalysed by 1-phosphatidylinositol-3-phosphate 5-kinase: 111333363.
  1-Phosphatidyl-1D-myo-inositol 3,5-bisphosphate => 1-Phosphatidyl-1D-myo-inositol 5-phosphate. 1-Phosphatidyl-1D-myo-inositol 3,5-bisphosphate + H2O <=> 1-Phosphatidyl-1D-myo-inositol 5-phosphate + Orthophosphate (R10928, EC 3.1.3.95). Catalysed by myotubularin-related protein 1/2: 111320967, 111322444, 111339157; myotubularin-related protein 3/4: 111332070, 111344849; myotubularin-related protein 6/7/8: 111338147; myotubularin-related protein 14: 111332470.
  1-Phosphatidyl-1D-myo-inositol 5-phosphate => 1-Phosphatidyl-D-myo-inositol 4,5-bisphosphate. ATP + 1-Phosphatidyl-1D-myo-inositol 5-phosphate <=> ADP + 1-Phosphatidyl-D-myo-inositol 4,5-bisphosphate (R05803, EC 2.7.1.149). Catalysed by 1-phosphatidylinositol-5-phosphate 4-kinase: 111331929.
  1-Phosphatidyl-D-myo-inositol 4,5-bisphosphate => Phosphatidylinositol-3,4,5-trisphosphate. ATP + 1-Phosphatidyl-D-myo-inositol 4,5-bisphosphate <=> ADP + Phosphatidylinositol-3,4,5-trisphosphate (R04545, EC 2.7.1.153). Catalysed by phosphatidylinositol-4,5-bisphosphate 3-kinase catalytic subunit alpha/beta/delta: 111332193; phosphoinositide-3-kinase regulatory subunit alpha/beta/delta: 111326832.
  Phosphatidylinositol-3,4,5-trisphosphate => 1-Phosphatidyl-D-myo-inositol 4,5-bisphosphate. Phosphatidylinositol-3,4,5-trisphosphate + H2O <=> 1-Phosphatidyl-D-myo-inositol 4,5-bisphosphate + Orthophosphate (R04513, EC 3.1.3.67). Catalysed by phosphatidylinositol-3,4,5-trisphosphate 3-phosphatase and dual-specificity protein phosphatase PTEN: 111328909, 111343158.
  1-Phosphatidyl-D-myo-inositol 4,5-bisphosphate => 1-Phosphatidyl-1D-myo-inositol 5-phosphate. 1-Phosphatidyl-D-myo-inositol 4,5-bisphosphate + H2O <=> 1-Phosphatidyl-1D-myo-inositol 5-phosphate + Orthophosphate (R08981, EC 3.1.3.78). Catalysed by phosphatidylinositol-4,5-bisphosphate 4-phosphatase: 111332610.
  Phosphatidylinositol-3,4,5-trisphosphate => 1-Phosphatidyl-1D-myo-inositol 3,4-bisphosphate. Phosphatidylinositol-3,4,5-trisphosphate + H2O <=> 1-Phosphatidyl-1D-myo-inositol 3,4-bisphosphate + Orthophosphate (R09827, EC 3.1.3.36, 3.1.3.86). Catalysed by inositol polyphosphate 5-phosphatase INPP5B/F: 111322633; phosphatidylinositol-3,4,5-trisphosphate 5-phosphatase 2: 111330862; inositol polyphosphate 5-phosphatase INPP5E: 111343866; synaptojanin: 111337087.
  1-Phosphatidyl-1D-myo-inositol 4-phosphate => 1,2-Diacyl-sn-glycerol + 1D-myo-Inositol 1,4-bisphosphate. 1-Phosphatidyl-1D-myo-inositol 4-phosphate + H2O <=> 1D-myo-Inositol 1,4-bisphosphate + 1,2-Diacyl-sn-glycerol (R10952, EC 3.1.4.11). Catalysed by phosphatidylinositol phospholipase C, gamma-1: 111332971; phosphatidylinositol phospholipase C, delta: 111340408; phosphatidylinositol phospholipase C, beta: 111325680, 111325714.
  1-Phosphatidyl-1D-myo-inositol 4-phosphate => 1-Phosphatidyl-D-myo-inositol. 1-Phosphatidyl-1D-myo-inositol 4-phosphate + H2O <=> 1-Phosphatidyl-D-myo-inositol + Orthophosphate (R11680, EC 3.1.3.-). Catalysed by phosphatidylinositol 4-phosphatase: 111321074; phosphatidylinositol 4-phosphatase: 111330323.
  1-Phosphatidyl-D-myo-inositol => 1-Phosphatidyl-1D-myo-inositol 5-phosphate. ATP + 1-Phosphatidyl-D-myo-inositol <=> ADP + 1-Phosphatidyl-1D-myo-inositol 5-phosphate (R10951, EC 2.7.1.150). Catalysed by 1-phosphatidylinositol-3-phosphate 5-kinase: 111333363.

[Other genes on the map]
  111336304: inositol monophosphatase 3-like [K15759; EC 3.1.3.7]
  111326463: LOW QUALITY PROTEIN: inositol 1,4,5-trisphosphate receptor type 1-like [K04958]
  111333553: protein kinase C alpha type-like [K02677; EC 2.7.11.13]
  111329115: calmodulin-like [K02183]
  111329116: calmodulin-like [K02183]
  111331548: calmodulin-A-like [K02183]
  111331549: calmodulin-A-like [K02183]
  111337843: calmodulin-A-like [K02183]
  111331888: calmodulin-A-like [K02183]
  111342550: calmodulin-like [K02183]
  111342553: neo-calmodulin-like [K02183]
  111342557: calmodulin-A-like [K02183]
  111328424: calmodulin-3-like [K02183]
  111325800: calmodulin-beta-like isoform X1 [K02183]
  111325801: calmodulin-A-like [K02183]
  111325802: calmodulin [K02183]
  111333504: calmodulin-beta-like [K02183]
  111323183: calcineurin subunit B-like [K02183]
  111324305: calmodulin-like [K02183]
  111337688: calmodulin-like [K02183]
  111321413: calmodulin-alpha-like [K02183]
  111321414: calmodulin-6-like [K02183]
  111321423: calmodulin-alpha-like isoform X1 [K02183]
  111323303: calmodulin-A-like [K02183]
  111323327: calmodulin-A-like [K02183]
  111338229: neo-calmodulin-like isoform X1 [K02183]
  111338230: calmodulin-A-like [K02183]
  111325777: calmodulin-like [K02183]
